Organism: Oryza brachyantha
Source: MapMan bin assignment (PLAZA 5.0)

Genes assigned to this bin (1):
- LOC102706034 (auxin transport protein BIG)

MapMan bin: Phytohormone action > auxin > transport > polar auxin transport > regulatory protein (BIG)
Identifier: 11.2.4.1.3
Parent bin: Phytohormone action > auxin > transport > polar auxin transport
